Pathway: Lipopolysaccharide biosynthesis - Capsella rubella (pink shepherd's-purse)
KEGG pathway crb00540
Organism: Capsella rubella (pink shepherd's-purse) (Eukaryotes > Plants > Eudicots > Mustard family)
Derived from the reference map by orthology, which does not show that the pathway is active here.
Class: Metabolism > Glycan biosynthesis and metabolism

KDO2-lipid A biosynthesis, Raetz pathway, LpxL-LpxM type (module M00060, partly present)
(1) UDP-N-acetyl-alpha-D-glucosamine => UDP-3-O-(3-hydroxytetradecanoyl)-N-acetylglucosamine. (3R)-3-Hydroxytetradecanoyl-[acyl-carrier protein] + UDP-N-acetyl-alpha-D-glucosamine <=> Acyl-carrier protein + UDP-3-O-(3-hydroxytetradecanoyl)-N-acetylglucosamine (R04567, EC 2.3.1.129). Catalysed by UDP-N-acetylglucosamine acyltransferase: 17879087.
(2) UDP-3-O-(3-hydroxytetradecanoyl)-N-acetylglucosamine => UDP-3-O-(3-hydroxytetradecanoyl)-D-glucosamine. UDP-3-O-(3-hydroxytetradecanoyl)-N-acetylglucosamine + H2O <=> UDP-3-O-(3-hydroxytetradecanoyl)-D-glucosamine + Acetate (R04587, EC 3.5.1.108). Catalysed by UDP-3-O-[3-hydroxymyristoyl] N-acetylglucosamine deacetylase: 17897258.
(3) UDP-3-O-(3-hydroxytetradecanoyl)-D-glucosamine => UDP-2,3-bis(3-hydroxytetradecanoyl)glucosamine. UDP-3-O-(3-hydroxytetradecanoyl)-D-glucosamine + (3R)-3-Hydroxytetradecanoyl-[acyl-carrier protein] <=> UDP-2,3-bis(3-hydroxytetradecanoyl)glucosamine + Acyl-carrier protein (R04550, EC 2.3.1.191). Catalysed by UDP-3-O-[3-hydroxymyristoyl] glucosamine N-acyltransferase: 17880109.
(4) UDP-2,3-bis(3-hydroxytetradecanoyl)glucosamine => Lipid X. Reaction R04549. No gene is listed for this step.
(5) UDP-2,3-bis(3-hydroxytetradecanoyl)glucosamine + Lipid X => Lipid A disaccharide. UDP-2,3-bis(3-hydroxytetradecanoyl)glucosamine + Lipid X <=> UDP + Lipid A disaccharide (R04606, EC 2.4.1.182). Catalysed by lipid-A-disaccharide synthase: 17891169.
(6) Lipid A disaccharide => 2,3,2'3'-Tetrakis(3-hydroxytetradecanoyl)-D-glucosaminyl-1,6-beta-D-glucosamine 1,4'-bisphosphate. ATP + Lipid A disaccharide <=> ADP + 2,3,2'3'-Tetrakis(3-hydroxytetradecanoyl)-D-glucosaminyl-1,6-beta-D-glucosamine 1,4'-bisphosphate (R04657, EC 2.7.1.130). Catalysed by tetraacyldisaccharide 4'-kinase: 17893901.
(7) 2,3,2'3'-Tetrakis(3-hydroxytetradecanoyl)-D-glucosaminyl-1,6-beta-D-glucosamine 1,4'-bisphosphate => 3-Deoxy-D-manno-octulosonyl-lipid IV(A). 2,3,2'3'-Tetrakis(3-hydroxytetradecanoyl)-D-glucosaminyl-1,6-beta-D-glucosamine 1,4'-bisphosphate + CMP-3-deoxy-D-manno-octulosonate <=> 3-Deoxy-D-manno-octulosonyl-lipid IV(A) + CMP (R04658, EC 2.4.99.12). Catalysed by 3-deoxy-D-manno-octulosonic-acid transferase: 17881676.
(8) 3-Deoxy-D-manno-octulosonyl-lipid IV(A) => KDO2-lipid IVA. 3-Deoxy-D-manno-octulosonyl-lipid IV(A) + CMP-3-deoxy-D-manno-octulosonate <=> KDO2-lipid IVA + CMP (R05074, EC 2.4.99.13). Catalysed by 3-deoxy-D-manno-octulosonic-acid transferase: 17881676.
(9) KDO2-lipid IVA => Lauroyl-KDO2-lipid IV(A). Reaction R05146. No gene is listed for this step.
(10) Lauroyl-KDO2-lipid IV(A) => KDO2-lipid A. Reaction R05075. No gene is listed for this step.

Further reactions
3-Deoxy-D-manno-octulosonyl-lipid IV(A) + CMP-3-deoxy-D-manno-octulosonate <=> Di[3-deoxy-D-manno-octulosonyl]-lipid IV(A) + CMP (R06285, EC 2.4.99.13). Catalysed by 3-deoxy-D-manno-octulosonic-acid transferase: 17881676.
